Pathway: Biotin metabolism - Ralstonia mannitolilytica
KEGG pathway rmn00780
Organism: Ralstonia mannitolilytica (Prokaryotes > Bacteria > Betaproteobacteria > Ralstonia)
Genes are placed on KEGG's reference pathway by orthology. The organism may not use every step.
Only part of this genome's gene assignments is listed here.
Class: Metabolism > Metabolism of cofactors and vitamins

Biotin (vitamin H or vitamin B7) is the essential cofactor of biotin-dependent carboxylases, such as pyruvate carboxylase and acetyl-CoA carboxylase. Mammals cannot synthesize biotin, while in bacteria, fungi, and plants it is synthesized from pimelate thioester through different pathways. In E. coli and many organisms, pimelate thioester is derived from malonyl-ACP. The pathway starts with the methylation to malonyl-ACP methyl ester, followed by the fatty acid chain elongation cycle to form pimeloyl-ACP methyl ester, which is then demethylated to form pimeloyl-ACP. Pimeloyl-ACP is converted to biotin through the final four steps in the biotin bicyclic ring assembly, which are conserved among biotin-producing organisms. In B. subtilis, biotin is derived from pimeloyl-ACP formed by oxidative cleavage of long-chain acyl-ACPs. Some bacteria synthesize biotin from pimeloyl-CoA derived from pimelate. Biotin is covalently attached to biotin-dependent carboxylase by biotin protein ligase, also known as holocarboxylase synthase in mammals, to form an active holocarboxylase. After degradation of the biotinylated carboxylase into biocytin, it is further degraded by biotinidase to release free biotin, which is recycled in holocarboxylase synthesis. Biotin is catabolized by beta-oxidation of the valeric acid side chain or oxidation of sulfur in the heterocyclic ring.

## Biotin biosynthesis, pimeloyl-ACP/CoA => biotin (module M00123, complete in this genome)
1) Pimeloyl-[acyl-carrier protein] => 8-Amino-7-oxononanoate. Pimeloyl-[acyl-carrier protein] + L-Alanine <=> 8-Amino-7-oxononanoate + Acyl-carrier protein + CO2 (R10124, EC 2.3.1.47). Catalysed by 8-amino-7-oxononanoate synthase: TK49_11650.
2) New starting compound: Pimeloyl-CoA => 8-Amino-7-oxononanoate. Pimeloyl-CoA + L-Alanine <=> 8-Amino-7-oxononanoate + CoA + CO2 (R03210, EC 2.3.1.47). Catalysed by 8-amino-7-oxononanoate synthase: TK49_11650.
3) 8-Amino-7-oxononanoate => 7,8-Diaminononanoate. S-Adenosyl-L-methionine + 8-Amino-7-oxononanoate <=> S-Adenosyl-4-methylthio-2-oxobutanoate + 7,8-Diaminononanoate (R03231, EC 2.6.1.62). Catalysed by adenosylmethionine---8-amino-7-oxononanoate aminotransferase: TK49_11655.
4) 7,8-Diaminononanoate => Dethiobiotin. ATP + 7,8-Diaminononanoate + CO2 <=> ADP + Orthophosphate + Dethiobiotin (R03182, EC 6.3.3.3). Catalysed by dethiobiotin synthetase: TK49_11645.
5) Dethiobiotin => Biotin. Dethiobiotin + Sulfur donor + 2 S-Adenosyl-L-methionine + 2 e- + 2 H+ <=> Biotin + 2 L-Methionine + 2 5'-Deoxyadenosine (R01078, EC 2.8.1.6). Catalysed by biotin synthase: TK49_04360.

## Pimeloyl-ACP biosynthesis, BioC-BioH pathway, malonyl-ACP => pimeloyl-ACP (module M00572, partly present)
1) Malonyl-[acyl-carrier protein] => Malonyl-[acp] methyl ester. S-Adenosyl-L-methionine + Malonyl-[acyl-carrier protein] <=> S-Adenosyl-L-homocysteine + Malonyl-[acp] methyl ester (R09543, EC 2.1.1.197). Catalysed by malonyl-CoA O-methyltransferase: TK49_04835.
2) Malonyl-[acp] methyl ester => 3-Ketoglutaryl-[acp] methyl ester. Malonyl-[acp] methyl ester + Malonyl-[acyl-carrier protein] <=> 3-Ketoglutaryl-[acp] methyl ester + CO2 + Acyl-carrier protein (R10115, EC 2.3.1.179, 2.3.1.41). Catalysed by 3-oxoacyl-[acyl-carrier-protein] synthase I: TK49_05195, TK49_18050, TK49_18070; 3-oxoacyl-[acyl-carrier-protein] synthase II: TK49_09500, TK49_18065.
3) 3-Ketoglutaryl-[acp] methyl ester => 3-Hydroxyglutaryl-[acp] methyl ester. 3-Ketoglutaryl-[acp] methyl ester + NADPH + H+ <=> 3-Hydroxyglutaryl-[acp] methyl ester + NADP+ (R10116, EC 1.1.1.100). Catalysed by 3-oxoacyl-[acyl-carrier protein] reductase: fabG (TK49_05785), fabG (TK49_09490), TK49_14325, fabG (TK49_15040), fabG (TK49_18060), TK49_18355.
4) 3-Hydroxyglutaryl-[acp] methyl ester => Enoylglutaryl-[acp] methyl ester. 3-Hydroxyglutaryl-[acp] methyl ester <=> Enoylglutaryl-[acp] methyl ester + H2O (R10117, EC 4.2.1.59). Catalysed by 3-hydroxyacyl-[acyl-carrier-protein] dehydratase: fabZ (TK49_11210).
5) Enoylglutaryl-[acp] methyl ester => Glutaryl-[acp] methyl ester. Enoylglutaryl-[acp] methyl ester + NADPH + H+ <=> Glutaryl-[acp] methyl ester + NADP+ (R10118, EC 1.3.1.10). Catalysed by enoyl-[acyl-carrier protein] reductase I: TK49_09955.
6) Glutaryl-[acp] methyl ester => 3-Ketopimeloyl-[acp] methyl ester. Glutaryl-[acp] methyl ester + Malonyl-[acyl-carrier protein] <=> 3-Ketopimeloyl-[acp] methyl ester + CO2 + Acyl-carrier protein (R10119, EC 2.3.1.179, 2.3.1.41). Catalysed by 3-oxoacyl-[acyl-carrier-protein] synthase I: TK49_05195, TK49_18050, TK49_18070; 3-oxoacyl-[acyl-carrier-protein] synthase II: TK49_09500, TK49_18065.
7) 3-Ketopimeloyl-[acp] methyl ester => 3-Hydroxypimeloyl-[acp] methyl ester. 3-Ketopimeloyl-[acp] methyl ester + NADPH + H+ <=> 3-Hydroxypimeloyl-[acp] methyl ester + NADP+ (R10120, EC 1.1.1.100). Catalysed by 3-oxoacyl-[acyl-carrier protein] reductase: fabG, TK49_14325, TK49_18355.
8) 3-Hydroxypimeloyl-[acp] methyl ester => Enoylpimeloyl-[acp] methyl ester. 3-Hydroxypimeloyl-[acp] methyl ester <=> Enoylpimeloyl-[acp] methyl ester + H2O (R10121, EC 4.2.1.59). Catalysed by 3-hydroxyacyl-[acyl-carrier-protein] dehydratase: fabZ.
9) Enoylpimeloyl-[acp] methyl ester => Pimeloyl-[acyl-carrier protein] methyl ester. Enoylpimeloyl-[acp] methyl ester + NADPH + H+ <=> Pimeloyl-[acyl-carrier protein] methyl ester + NADP+ (R10122, EC 1.3.1.10). Catalysed by enoyl-[acyl-carrier protein] reductase I: TK49_09955.
10) Pimeloyl-[acyl-carrier protein] methyl ester => Pimeloyl-[acyl-carrier protein]. Reaction R09725.

## Further reactions
8-Amino-7-(carboxyamino)nonanoate => Dethiobiotin. 8-Amino-7-(carboxyamino)nonanoate + ATP <=> Dethiobiotin + ADP + Orthophosphate (R12934, EC 6.3.3.3). Catalysed by dethiobiotin synthetase: TK49_11645.
Biotin => Biotinyl-5'-AMP. ATP + Biotin <=> Diphosphate + Biotinyl-5'-AMP (R01074, EC 6.3.4.15). Catalysed by BirA family transcriptional regulator, biotin operon repressor / biotin---[acetyl-CoA-carboxylase] ligase: TK49_04605.
Biotinyl-5'-AMP => Holo-[carboxylase]. Biotinyl-5'-AMP + Apo-[carboxylase] <=> AMP + Holo-[carboxylase] (R05145, EC 6.3.4.15). Catalysed by BirA family transcriptional regulator, biotin operon repressor / biotin---[acetyl-CoA-carboxylase] ligase: TK49_04605.

## Modules complete in this genome
Biotin biosynthesis, pimeloyl-ACP/CoA => biotin (M00123)
